Organism: Rattus norvegicus

Inferred computationally, by protein orthology, from the curated human pathway; names of forms and residue numbers follow that pathway's proteins.

Steps, following the curated links (steps without a link are placed after those that make their inputs):

(1) PI(3,5)P2 is dephosphorylated to PI3P by FIG4 at the early endosome membrane
Reaction: PI(3,5)P2 [early endosome membrane] + H2O [cytosol] → PI3P [early endosome membrane] + Pi [cytosol]
Catalyst: PIKFYVE:VAC14:FIG4 [early endosome membrane], phosphatidylinositol-3,5-bisphosphate 5-phosphatase activity (active unit: Q0Z843) (EC 3.1.3)
Where:
  PI(3,5)P2 = 1-phosphatidyl-1D-myo-inositol 3,5-bisphosphate(5-)
  PI3P = 1-phosphatidyl-1D-myo-inositol 3-phosphate(3-)
  PIKFYVE:VAC14:FIG4 = complex of Pikfyve, Q0Z843, VAC14
PMID: 17556371, 18950639
Next: step 8, step 2

(2) PI3P is dephosphorylated to PI by MTM proteins at the early endosome membrane
Reaction: PI3P [early endosome membrane] + H2O [cytosol] → PI [early endosome membrane] + Pi [cytosol]
Catalyst: MTM(2) [cytosol], phosphatidylinositol-3-phosphate phosphatase activity (EC 3.1.3.64)
Where:
  PI = 1-phosphatidyl-1D-myo-inositol(1-)
  MTM(2) = any of MTM1, A0A8I5ZTB8, MTMR4
PMID: 17651088, 11302699, 16787938, 11733541, 18524850
Next: step 3, step 6

(3) PI is phosphorylated to PI4P by PI4K2A/B at the early endosome membrane
Reaction: ATP [cytosol] + PI [early endosome membrane] → PI4P [early endosome membrane] + ADP [cytosol]
Catalyst: PI4K2A/2B [cytosol], 1-phosphatidylinositol 4-kinase activity (EC 2.7.1.67)
Where:
  PI4P = 1-phosphatidyl-1D-myo-inositol 4-phosphate
  PI4K2A/2B = any of PI4K2A, PI4K2B
PMID: 11923287
Next: step 4

(4) PI4P is phosphorylated to PI(3,4)P2 by PIK3C2A at the early endosome membrane
Reaction: ATP [cytosol] + PI4P [early endosome membrane] → PI(3,4)P2 [early endosome membrane] + ADP [cytosol]
Catalyst: PIK3C2A:Ca2+/Mg2+ [cytosol], 1-phosphatidylinositol-4-phosphate 3-kinase activity (EC 2.7.1.154)
Where:
  PI(3,4)P2 = 1-phosphatidyl-1D-myo-inositol 3,4-bisphosphate
  PIK3C2A:Ca2+/Mg2+ = complex of Ca2+/Mg2+, Pik3c2a
  Ca2+/Mg2+ = any of Ca2+, Mg2+
PMID: 10805725, 21081650
Next: step 5

(5) PI(3,4)P2 is dephosphorylated to PI3P by INPP4A/B at the early endosome membrane
Reaction: PI(3,4)P2 [early endosome membrane] + H2O [cytosol] → PI3P [early endosome membrane] + Pi [cytosol]
Catalyst: INPP4A/B [cytosol], phosphatidylinositol-3,4-bisphosphate 4-phosphatase activity (EC 3.1.3.66)
Where:
  INPP4A/B = any of INPP4A, INPP4B
PMID: 7608176, 15716355, 9295334
Next: step 8, step 2

(6) PI is phosphorylated to PI3P by PIK3C2A/3 at the early endosome membrane
Reaction: ATP [cytosol] + PI [early endosome membrane] → PI3P [early endosome membrane] + ADP [cytosol]
Catalyst: PIK3C2A/3 [cytosol], 1-phosphatidylinositol-3-kinase activity (EC 2.7.1.137)
Where:
  PIK3C2A/3 = any of PIK3C3:Mn2+:PIK3R4:Mn2+, PIK3C2A:Ca2+/Mg2+
  PIK3C3:Mn2+:PIK3R4:Mn2+ = complex of PIK3C3:Mn2+, PIK3R4:Mn2+
  PIK3C3:Mn2+ = complex of PIK3C3, Mn2+
  PIK3R4:Mn2+ = complex of PIK3R4, Mn2+
PMID: 17651088, 10805725, 10766823, 7628435, 8999962
Next: step 8, step 2

(7) MTMR12 binds MTM1
Reaction: MTM1 + MTMR12 → MTM1:MTMR12
Location: cytosol
Catalyst: MTMR12, phosphatase activator activity (active unit: MTMR12)
Where:
  MTM1:MTMR12 = complex of MTM1, MTMR12
PMID: 1655747, 12847286, 23818870
Next: step 8

(8) PI3P is dephosphorylated to PI by MTM1:MTMR12
Reaction: PI3P [early endosome membrane] + H2O [cytosol] → PI [early endosome membrane] + Pi [cytosol]
Catalyst: MTM1:MTMR12 [cytosol], phosphatidylinositol-3-phosphate phosphatase activity (active unit: MTM1) (EC 3.1.3.64)
PMID: 1655747, 12847286, 23818870

(9) PI(4,5)P2, PI(3,4)P2 and PI(3,4,5)P3 are dephosphorylated to PI5P, PI3P and PI(3,4)P by INPP5F at the endosome membrane
Reaction: PI(4,5)P2, PI(3,4)P2, PI(3,4,5)P3 [early endosome membrane] + H2O [cytosol] → PI5P, PI3P, PI(3,5)P2 [early endosome membrane] + Pi [cytosol]
Catalyst: INPP5F [early endosome membrane], phosphatidylinositol phosphate 4-phosphatase activity
Where:
  PI(4,5)P2, PI(3,4)P2, PI(3,4,5)P3 = any of PI(4,5)P2, PI(3,4)P2, PIP3
  PI(4,5)P2 = 1-phosphatidyl-1D-myo-inositol 4,5-bisphosphate(5-)
  PIP3 = 1-phosphatidyl-1D-myo-inositol 3,4,5-trisphosphate(7-)
  PI5P, PI3P, PI(3,5)P2 = any of PI5P, PI3P, PI(3,5)P2
  PI5P = 1-phosphatidyl-1D-myo-inositol 5-phosphate(3-)
PMID: 25869669, 19875726, 25869668
Follows, from another pathway: PTEN dephosphorylates PIP3; PI4P is phosphorylated to PI(4,5)P2 by PIP5K1A-C at the plasma membrane; PI5P is phosphorylated to PI(4,5)P2 by PIP4K2 dimers at the plasma membrane

(10) MTMR12 binds MTMR2
Reaction: A0A8I5ZTB8 + MTMR12 → MTMR2:MTMR12
Location: cytosol
Where:
  MTMR2:MTMR12 = complex of A0A8I5ZTB8, MTMR12
PMID: 12847286

(11) PI(3,5)P2 is dephosphorylated to PI5P by MTM proteins at the early endosome membrane
Reaction: PI(3,5)P2 [early endosome membrane] + H2O [cytosol] → PI5P [early endosome membrane] + Pi [cytosol]
Catalyst: MTM(2) [cytosol], phosphatidylinositol-3,5-bisphosphate 3-phosphatase activity (EC 3.1.3.95)
PMID: 17651088, 16787938, 18524850

Genes (15): A0A8I5ZTB8, Inpp4a, Inpp4b, Inpp5f, Mtm1, Mtmr12, Mtmr4, Pi4k2a, Pi4k2b, Pik3c2a, Pik3c3, Pik3r4, Pikfyve, Q0Z843, Vac14

These steps make up the pathway: Synthesis of PIPs at the early endosome membrane
Reactome R-RNO-1660516; GO: phosphatidylinositol biosynthetic process (GO:0006661)

Part of: PI Metabolism

PMID: 17651088, 10805725, 17556371, 11733541, 18524850, 18950639